Isopentenyl diphosphate biosynthesis via mevalonate pathway in Sus scrofa

Class: Isoprenoid biosynthesis. Proteins placed by automatic annotation (unreviewed entries).

Sub-pathway: isopentenyl diphosphate from (R)-mevalonate
Step 1 of 3: mevalonate kinase (EC 2.7.1.36). Genes: MVK (F1RIS8)
  (R)-mevalonate + ATP = (R)-5-phosphomevalonate + ADP + H(+) [RHEA:17065]
Step 2 of 3: phosphomevalonate kinase (EC 2.7.4.2). Genes: PMVK (A0A8D0P7Q6)
  (R)-5-phosphomevalonate + ATP = (R)-5-diphosphomevalonate + ADP [RHEA:16341]

Not placed at a step:
Other members. Genes: MVK (A0A5G2QSG8)
